Organism: Homo sapiens
Category: Drug Action

Reactions among these elements
1. Arachidonic acid + 2 Oxygen => Prostaglandin G2; enzyme: Prostaglandin G/H synthase 1 (PTGS1), Prostaglandin G/H synthase 2 (PTGS2)
2. Prostaglandin G2 => Prostaglandin H2 + Water; enzyme: Prostaglandin G/H synthase 1 (PTGS1), Prostaglandin G/H synthase 2 (PTGS2)
3. Prostaglandin H2 => Thromboxane A2; enzyme: Thromboxane-A synthase  (TBXAS1)
4. Prostaglandin H2 => Prostaglandin I2; enzyme: Prostacyclin synthase (PTGIS)
5. Prostaglandin H2 => Prostaglandin E2; enzyme: Prostaglandin E synthase (PTGES)
6. Arachidonic acid => Prostaglandin G2; enzyme: Prostaglandin G/H synthase 1 (PTGS1), Prostaglandin G/H synthase 2 (PTGS2)
7. Arachidonic acid => Prostaglandin H2; enzyme: Prostaglandin G/H synthase 1 (PTGS1), Prostaglandin G/H synthase 2 (PTGS2)

Proteins
Prostaglandin G/H synthase 1 (PTGS1, P23219); Prostaglandin G/H synthase 2 (PTGS2, P35354); Prostaglandin E synthase (PTGES, O14684); Prostacyclin synthase (PTGIS, Q16647); Thromboxane-A synthase (TBXAS1, P24557); Cytosolic phospholipase A2 (PLA2G4A, P47712)

Compounds and other labels in the diagram
Acceptor; Arachidonic acid; Calcium; Glutathione; Inhibition; Oxygen; Prostaglandin E2; Prostaglandin G2; Prostaglandin H2; Prostaglandin I2; Prostaglandins; Reduced acceptor; Salsalate; Thromboxane A2; Water

Summary
Salsalate (also named Salflex, Disalcid, or Salsitab) is a nonsteroidal anti-inflammatory drug (NSAID). It can be used to treat pain, fever, and inflammation. Salsalate can block prostaglandin synthesis by the action of inhibition of prostaglandin G/H synthase 1 and 2 in the cyclooxygenase pathway. The cyclooxygenase pathway begins in the cytosol with phospholipids being converted into arachidonic acid by the action of phospholipase A2. The rest of the pathway occurs on the endoplasmic reticulum membrane, where prostaglandin G/H synthase 1 & 2 convert arachidonic acid into prostaglandin H2. Prostaglandin H2 can either be converted into thromboxane A2 via thromboxane A synthase, prostacyclin/prostaglandin I2 via prostacyclin synthase, or prostaglandin E2 via prostaglandin E synthase. COX-2 is an inducible enzyme that is responsible for prostaglandin synthesis during inflammation. It leads to the formation of prostaglandin E2 which is responsible for contributing to the inflammatory response by activating immune cells and for increasing pain sensation by acting on pain fibers. Salsalate inhibits the action of COX-1 and COX-2 on the endoplasmic reticulum membrane. This reduces the formation of prostaglandin H2 and therefore, prostaglandin E2 (PGE2). The low concentration of prostaglandin E2 attenuates the effect it has on stimulating immune cells and pain fibers, consequently reducing inflammation and pain. Inflammatory and infectious diseases trigger fever. Cytokines are produced in the central nervous system (CNS) during an inflammatory response. These cytokines induce COX-2 production that increases the synthesis of prostaglandin, specifically prostaglandin E2 which adjusts hypothalamic temperature control by increasing heat production. Because salsalate decreases PGE2 in the CNS, it has an antipyretic effect. Antipyretic effects increase peripheral blood flow, vasodilation, and subsequent heat dissipation. This drug is administered as an oral tablet.

References
PMID 29126136, PMID 9711054, PMID 12901032, PMID 16808554, PMID 15242723, PMID 10452868, PMID 9305847, PMID 10377395, PMID 10760517, PMID 8185632, PMID 11281454, PMID 11780052, PMID 1714723, PMID 1730669

Pathway: Salsalate Action Pathway (New) (SMP0126583, PW128184)